Pathway: Sulfur relay system - Catenulispora acidiphila
KEGG pathway cai04122
Organism: Catenulispora acidiphila (Prokaryotes > Bacteria > Actinomycetota > Catenulispora)
The steps and any description are KEGG's general ones. This genome's genes are matched to them by orthology.
Class: Genetic Information Processing > Folding, sorting and degradation

Interactions and regulation (reference wiring, genes placed by orthology):
  Caci_1302 [iscS] activates Caci_1776 [TST]/Caci_8246 [TST].
  Caci_1302 [iscS] activates Caci_7815 [moeZR].

Genes:
  Caci_1306: tRNA-uridine 2-sulfurtransferase [K00566; EC 2.8.1.13]
  Caci_1776: thiosulfate/3-mercaptopyruvate sulfurtransferase [K01011; EC 2.8.1.1, 2.8.1.2]
  Caci_8246: thiosulfate/3-mercaptopyruvate sulfurtransferase [K01011; EC 2.8.1.1, 2.8.1.2]
  Caci_5998: sulfur carrier protein [K03154]
  Caci_7931: molybdopterin synthase catalytic subunit [K03635; EC 2.8.1.12]
  Caci_0114: cyclic pyranopterin monophosphate synthase [K03637; EC 4.6.1.17]
  Caci_2295: GTP 3',8-cyclase [K03639; EC 4.1.99.22]
  Caci_1302: aminotransferase class V [K04487; EC 2.8.1.7]
  Caci_0313: [CysO sulfur-carrier protein]-S-L-cysteine hydrolase [K21140; EC 3.13.1.6]
  Caci_7815: sulfur-carrier protein adenylyltransferase/sulfurtransferase [K21147; EC 2.7.7.80, 2.7.7.-, 2.8.1.11, 2.8.1.-]
  Caci_7559: [CysO sulfur-carrier protein]-thiocarboxylate-dependent cysteine synthase [K21148; EC 2.5.1.113]
